Selenocysteinyl-tRNA(Sec) biosynthesis in Terrimesophilobacter mesophilus

Class: Aminoacyl-tRNA biosynthesis. Proteins placed by automatic annotation (unreviewed entries).

Sub-pathway: L-seryl-tRNA(Sec) from L-serine and tRNA(Sec)
Step 1 of 1: serine--tRNA ligase (EC 6.1.1.11). Genes: serS (E3N84_06690, A0A4R8V9B7)
  tRNA(Sec) + L-serine + ATP = L-seryl-tRNA(Sec) + AMP + diphosphate + H(+) [RHEA:42580]
  tRNA(Ser) + L-serine + ATP = L-seryl-tRNA(Ser) + AMP + diphosphate + H(+) [RHEA:12292]
